A KEGG organism pathway
Organism: Alcaligenes aquatilis (Prokaryotes > Bacteria > Betaproteobacteria > Alcaligenes)
The steps and any description are KEGG's general ones. This genome's genes are matched to them by orthology.
Only part of this genome's gene assignments is listed here.

Reactions:
L-Methionine => S-Adenosyl-L-methionine. Orthophosphate + Diphosphate + S-Adenosyl-L-methionine <=> ATP + L-Methionine + H2O (R00177, EC 2.5.1.6). Catalysed by S-adenosylmethionine synthetase: D3M96_01895.
3-Dehydroshikimate => 3,5-Dehydroshikimate. 3-Dehydroshikimate + NADP+ <=> 3,5-Dehydroshikimate + NADPH + H+ (R12885, EC 1.1.1.25). Catalysed by shikimate dehydrogenase: D3M96_16815.

Name of this pathway: Biosynthesis of various plant secondary metabolites - Alcaligenes aquatilis
KEGG pathway aaqu00999
Class: Metabolism > Biosynthesis of other secondary metabolites
